Novobiocin biosynthesis - Kingella oralis
KEGG pathway koa00401
Organism: Kingella oralis (Prokaryotes > Bacteria > Betaproteobacteria > Kingella)
Derived from the reference map by orthology, which does not show that the pathway is active here.
Only part of this genome's gene assignments is listed here.
Class: Metabolism > Biosynthesis of other secondary metabolites

[Reactions]
  L-Tyrosine <=> 3-(4-Hydroxyphenyl)pyruvate. L-Tyrosine + 2-Oxoglutarate <=> 3-(4-Hydroxyphenyl)pyruvate + L-Glutamate (R00734, EC 2.6.1.1). Catalysed by aspartate aminotransferase: H3L93_09345.
